A KEGG organism pathway
Organism: Chromobacterium vaccinii (Prokaryotes > Bacteria > Betaproteobacteria > Chromobacterium)
The steps and any description are KEGG's general ones. This genome's genes are matched to them by orthology.
Only part of this genome's gene assignments is listed here.

[Reaction sequence 1]
1. Carbamoyl phosphate + L-Ornithine => L-Citrulline. Carbamoyl phosphate + L-Ornithine <=> Orthophosphate + L-Citrulline (R01398, EC 2.1.3.3). Catalysed by ornithine carbamoyltransferase: BKX93_00195, BKX93_09720.
2. L-Citrulline + L-Aspartate => N-(L-Arginino)succinate. ATP + L-Citrulline + L-Aspartate <=> AMP + Diphosphate + N-(L-Arginino)succinate (R01954, EC 6.3.4.5). Catalysed by argininosuccinate synthase: BKX93_00200.
3. N-(L-Arginino)succinate => L-Arginine + Fumarate. N-(L-Arginino)succinate <=> Fumarate + L-Arginine (R01086, EC 4.3.2.1). Catalysed by argininosuccinate lyase: BKX93_14845.

[Reaction sequence 2 (genes listed for only part of it)]
1. L-Glutamate => N-Acetyl-L-glutamate. Acetyl-CoA + L-Glutamate <=> CoA + N-Acetyl-L-glutamate (R00259, EC 2.3.1.1). Catalysed by glutamate N-acetyltransferase / amino-acid N-acetyltransferase: BKX93_13005; amino-acid N-acetyltransferase: BKX93_07500.
2. N-Acetyl-L-glutamate => N-Acetyl-L-glutamate 5-phosphate. ATP + N-Acetyl-L-glutamate <=> ADP + N-Acetyl-L-glutamate 5-phosphate (R02649, EC 2.7.2.8). Catalysed by acetylglutamate kinase: BKX93_10365.
3. N-Acetyl-L-glutamate 5-phosphate => N-Acetyl-L-glutamate 5-semialdehyde. N-Acetyl-L-glutamate 5-semialdehyde + Orthophosphate + NADP+ <=> N-Acetyl-L-glutamate 5-phosphate + NADPH + H+ (R03443, EC 1.2.1.38). Catalysed by N-acetyl-gamma-glutamyl-phosphate reductase: BKX93_09325.
4. N-Acetyl-L-glutamate 5-semialdehyde => N-Acetylornithine. Reaction R02283.
5. N-Acetylornithine + Carbamoyl phosphate => N-Acetyl-L-citrulline. Reaction R07245.
6. N-Acetyl-L-citrulline => L-Citrulline. N-Acetyl-L-citrulline + H2O <=> Acetate + L-Citrulline (R09107, EC 3.5.1.16). Catalysed by acetylornithine deacetylase: BKX93_02455.
7. L-Citrulline + L-Aspartate => N-(L-Arginino)succinate. Reaction R01954 (BKX93_00200), as in step 2 of reaction sequence 1.
8. N-(L-Arginino)succinate => L-Arginine + Fumarate. Reaction R01086 (BKX93_14845), as in step 3 of reaction sequence 1.

[Reaction sequence 3 (genes listed for only part of it)]
1. L-Glutamate => N-Acetyl-L-glutamate. Reaction R00259 (BKX93_13005, BKX93_07500), as in step 1 of reaction sequence 2.
2. N-Acetyl-L-glutamate => N-Acetyl-L-glutamate 5-phosphate. Reaction R02649 (BKX93_10365), as in step 2 of reaction sequence 2.
3. N-Acetyl-L-glutamate 5-phosphate => N-Acetyl-L-glutamate 5-semialdehyde. Reaction R03443 (BKX93_09325), as in step 3 of reaction sequence 2.
4. N-Acetyl-L-glutamate 5-semialdehyde => N-Acetylornithine. Reaction R02283.
5. N-Acetylornithine => L-Ornithine. N-Acetylornithine + H2O <=> Acetate + L-Ornithine (R00669, EC 3.5.1.16). Catalysed by acetylornithine deacetylase: BKX93_02455. Alternatively: N-Acetylornithine + L-Glutamate <=> L-Ornithine + N-Acetyl-L-glutamate (R02282, EC 2.3.1.35). Catalysed by glutamate N-acetyltransferase / amino-acid N-acetyltransferase: BKX93_13005.

[Reaction sequence 4 (genes listed for only part of it)]
1. Ammonia => L-Glutamine. ATP + L-Glutamate + Ammonia <=> ADP + Orthophosphate + L-Glutamine (R00253, EC 6.3.1.2). Catalysed by glutamine synthetase: BKX93_00350, BKX93_08815, BKX93_15910, BKX93_20265.
2. L-Glutamine => Carbamoyl phosphate. 2 ATP + L-Glutamine + HCO3- + H2O <=> 2 ADP + Orthophosphate + L-Glutamate + Carbamoyl phosphate (R00575, EC 6.3.5.5). Catalysed by carbamoyl-phosphate synthase large subunit: BKX93_09830; carbamoyl-phosphate synthase small subunit: BKX93_09840.
3. Carbamoyl phosphate => L-Citrulline. Reaction R01398 (BKX93_00195, BKX93_09720), as in step 1 of reaction sequence 1.
4. L-Citrulline => N-(L-Arginino)succinate. Reaction R01954 (BKX93_00200), as in step 2 of reaction sequence 1.
5. N-(L-Arginino)succinate => L-Arginine. Reaction R01086 (BKX93_14845), as in step 3 of reaction sequence 1.
6. L-Arginine => CO2 + Ammonia. Reaction R13308.

[Further reactions]
- L-Glutamate <=> Ammonia. L-Glutamate + NAD+ + H2O <=> 2-Oxoglutarate + Ammonia + NADH + H+ (R00243, EC 1.4.1.2). Catalysed by glutamate dehydrogenase: BKX93_06155.
- Ammonia <=> Carbamoyl phosphate. ATP + Ammonia + HCO3- <=> ADP + Carbamoyl phosphate + H2O (R00150, EC 2.7.2.2). Catalysed by carbamate kinase: BKX93_09715.
- L-Arginine <=> L-Citrulline. L-Arginine + H2O <=> L-Citrulline + Ammonia (R00552, EC 3.5.3.6). Catalysed by arginine deiminase: BKX93_09725.
- L-Glutamine => Ammonia. L-Glutamine + H2O <=> L-Glutamate + Ammonia (R00256, EC 3.5.1.2, 6.3.5.5). Catalysed by glutaminase: BKX93_16670; carbamoyl-phosphate synthase large subunit: BKX93_09830; carbamoyl-phosphate synthase small subunit: BKX93_09840.
- 2-Oxoglutarate => L-Glutamate. L-Alanine + 2-Oxoglutarate <=> Pyruvate + L-Glutamate (R00258, EC 2.6.1.2). Catalysed by alanine-synthesizing transaminase: BKX93_18025.

This pathway is Arginine biosynthesis - Chromobacterium vaccinii.
KEGG pathway cvc00220
Class: Metabolism > Amino acid metabolism

[Modules complete in this genome]
- Arginine biosynthesis, ornithine => arginine (M00844)
